# MMP9
Organism: Canis lupus familiaris
Protein name: Matrix metalloproteinase-9

Receptors in cell-cell communication lists:
CD44 (CD44 antigen (Fragment)): listed by ConnectomeDB2025; inferred from the human pair; PMID 10652271
IFNAR1: listed by ConnectomeDB2025; inferred from the human pair; PMID 28122987
LRP1: listed by ConnectomeDB2025; inferred from the human pair; PMID 11279011
RECK: listed by ConnectomeDB2025; inferred from the human pair; PMID 29874120
TLR4: listed by ConnectomeDB2025; inferred from the human pair; PMID 21873432